S-adenosyl-L-methionine biosynthesis

Organism: Miscanthus sinensis
Source: MsinensisCyc enzyme list, placed on PMN pathways by enzyme name (computationally predicted pathway/genome database)

Steps:
1. ATP + L-methionine + H2O => S-adenosyl-L-methionine + phosphate + diphosphate (EC 2.5.1.6; S-ADENMETSYN-RXN)
   enzyme: methionine adenosyltransferase, encoded by MisinT386500, Misin06G049000, Misin06G119700, Misin04G183500, Misin05G145900, Misin17G038000, Misin06G133000

Genes (7): MisinT386500, Misin06G049000, Misin06G119700, Misin04G183500, Misin05G145900, Misin17G038000, Misin06G133000

Identifier: SAM-PWY
Synonyms: S-adenosylmethionine biosynthesis
Pathway class: S-adenosyl-L-methionine Biosynthesis
Part of: L-methionine salvage cycle I (bacteria and plants); L-methionine salvage cycle II (plants)
Linked pathways: L-methionine -> L-methionine biosynthesis I
Evidence in the reference record: experimental

Summary (from the reference record of this pathway):
The biosynthesis of S-adenosylmethionine (SAM), an important methyl donor, is from methionine. The condensation of methionine and ATP results in a positively charged and thus active sulfonium ion in SAM, and consequently the bounded methyl group can be easily transferred to methyl acceptors.
